Heme O biosynthesis in Lacisediminihabitans profunda

Class: Porphyrin-containing compound metabolism. Proteins placed by automatic annotation (unreviewed entries).

Sub-pathway: heme O from protoheme
Step 1 of 1: heme o synthase (EC 2.5.1.141). Genes: ctaB (FVP33_03600, A0A5C8UWH3)
  heme b + (2E,6E)-farnesyl diphosphate + H2O = Fe(II)-heme o + diphosphate [RHEA:28070]
